# Mitophagy - animal - Pseudopodoces humilis (Tibetan ground-tit)
KEGG pathway phi04137
Organism: Pseudopodoces humilis (Tibetan ground-tit) (Eukaryotes > Animals > Birds > Passeriformes)
Derived from the reference map by orthology, which does not show that the pathway is active here.
Class: Cellular Processes > Transport and catabolism

## Interactions and regulation (reference wiring, genes placed by orthology)
Key: -> activation, -| inhibition, => induced expression, =| repressed expression, --- binding, -+- dissociation, ..> indirect effect, -/- lost interaction, ... state change.
AMFR -> the complex of UBA52 group (UBA52, RPS27A, UBB, UBC) + MFN1 group (MFN1, MFN2, RHOT1, RHOT2, FKBP8, TOMM70, 106628109 [FKBP8]) (ubiquitination)
SMURF2/SMURF1 -> the complex of UBA52 group + MFN1 group (ubiquitination)
TRAF2 -> the complex of UBA52 group + MFN1 group (ubiquitination)
MARCHF5 -> the complex of UBA52 group + MFN1 group (ubiquitination)
AMBRA1 -> PINK1; HUWE1
PINK1 -> BCL2L1 (phosphorylation)
BCL2L1 -| PGAM5
PGAM5 -| FUNDC1 (dephosphorylation)
FUNDC1 --- GABARAPL2 group (GABARAPL2, GABARAP, GABARAPL1, MAP1LC3A, MAP1LC3C, MAP1LC3B)
HUWE1 -> the complex of UBA52 group + MFN1 group (ubiquitination)
the complex of PINK1 + TOMM40L/102101255 [TOM40] + TOMM70 + TOMM20 + TOMM7 -> SIAH1; ARIH1; BECN1
the complex of PINK1 + TOMM40L/102101255 [TOM40] + TOMM70 + TOMM20 + TOMM7 -> PRKN (phosphorylation)
ARIH1 -> the complex of UBA52 group + MFN1 group (ubiquitination)
SIAH1 -> the complex of UBA52 group + MFN1 group (ubiquitination)
PRKN -> the complex of UBA52 group + MFN1 group (ubiquitination)
PRKN -| MFN2
MFN2 --- OPA1
MUL1/102108088 [MUL1] -> the complex of UBA52 group + MFN1 group (ubiquitination)
TBK1 -> SQSTM1; OPTN (phosphorylation)
SQSTM1 --- GABARAPL2 group
OPTN --- GABARAPL2 group
USP8 -> PRKN
USP15 -| MFN1 group
MFN1 group --- TAX1BP1; SQSTM1; OPTN; NBR1
TAX1BP1 --- GABARAPL2 group
NBR1 --- GABARAPL2 group
USP30 -| MFN1 group
CSNK2A1/CSNK2A2/CSNK2B -| FUNDC1 (phosphorylation)
SRC -| FUNDC1 (phosphorylation)
ULK1 -> FUNDC1; BNIP3/102100165 [BNIP3]; BNIP3L (phosphorylation)
BNIP3L --- GABARAPL2 group
BNIP3/102100165 [BNIP3] --- GABARAPL2 group
EIF2AK3 phosphorylates EIF2S1
EIF2S1 -> ATF4
ATF4 => PRKN
HRAS group (HRAS, KRAS, NRAS, MRAS, RRAS2) -> HIF1A (indirect effect)
HIF1A => BNIP3/102100165 [BNIP3]; BNIP3L
MAPK10/MAPK9/MAPK8 -> JUN (phosphorylation)
E2F1 => BNIP3/102100165 [BNIP3]
RELA =| BNIP3/102100165 [BNIP3]
BCL2L13 --- GABARAPL2 group
FKBP8/106628109 [FKBP8] --- GABARAPL2 group
MUL1/102108088 [MUL1] --- GABARAPL2 group
SAMM50 --- GABARAPL2 group
PHB2 --- GABARAPL2 group
NLRX1 --- GABARAPL2 group
MTX2/MTX1/MTX3 --- GABARAPL2 group
FOXO3 -> CITED2
CITED2 =| BNIP3L
SP1 => BNIP3L
TP53 => BNIP3L
RABGEF1 -> RAB5A/RAB5B/RAB5C
the complex of MON1A/MON1B + CCZ1 -> RAB7A/RAB7B
PRKN -> MITF; TFEB; TFE3 (indirect effect)
TBC1D15 -> RAB7A/RAB7B

## Genes
HRAS (102101219): GTPase HRas [K02833]
UBA52 (102105768): ubiquitin-60S ribosomal protein L40 [K02927]
RPS27A (102105249): ubiquitin-40S ribosomal protein S27a [K02977]
CSNK2A1 (102103552): casein kinase II subunit alpha [K03097; EC 2.7.11.1]
CSNK2A2 (102106316): casein kinase II subunit alpha' [K03097; EC 2.7.11.1]
CSNK2B (102099669): casein kinase II subunit beta [K03115]
TRAF2 (102106384): TNF receptor-associated factor 2 isoform X4 [K03173; EC 2.3.2.27]
EIF2S1 (102105236): eukaryotic translation initiation factor 2 subunit 1 [K03237]
ATF4 (102100681): cyclic AMP-dependent transcription factor ATF-4 [K04374]
MAPK10 (102099159): mitogen-activated protein kinase 10 isoform X2 [K04440; EC 2.7.11.24]
MAPK9 (102106744): mitogen-activated protein kinase 9 [K04440; EC 2.7.11.24]
MAPK8 (102114724): mitogen-activated protein kinase 8 isoform X1 [K04440; EC 2.7.11.24]
JUN (102112236): transcription factor AP-1 [K04448]
TP53 (102101491): cellular tumor antigen p53 [K04451]
SIAH1 (102110589): E3 ubiquitin-protein ligase SIAH1 isoform X1 [K04506; EC 2.3.2.27]
PRKN (102105199): E3 ubiquitin-protein ligase parkin [K04556; EC 2.3.2.31]
BCL2L1 (102102822): bcl-2-like protein 1 [K04570]
SMURF2 (102102573): E3 ubiquitin-protein ligase SMURF2 [K04678; EC 2.3.2.26]
SMURF1 (102107051): E3 ubiquitin-protein ligase SMURF1 isoform X4 [K04678; EC 2.3.2.26]
SP1 (102112711): transcription factor Sp1 isoform X1 [K04684]
RELA (102105891): transcription factor p65 [K04735]
TBK1 (102112102): serine/threonine-protein kinase TBK1 [K05410; EC 2.7.11.10]
PINK1 (102103989): serine/threonine-protein kinase PINK1, mitochondrial [K05688; EC 2.7.11.1]
SRC (102105012): proto-oncogene tyrosine-protein kinase Src [K05704; EC 2.7.10.2]
MFN2 (102110409): mitofusin-2 [K06030; EC 3.6.5.-]
SAMM50 (102101863): sorting and assembly machinery component 50 homolog [K07277]
KRAS (102112893): GTPase KRas [K07827]
NRAS (102110285): GTPase NRas [K07828]
RRAS2 (102110989): ras-related protein R-Ras2 [K07830]
MRAS (102111139): ras-related protein M-Ras [K07831]
RHOT1 (102104887): mitochondrial Rho GTPase 1 isoform X2 [K07870; EC 3.6.5.-]
RHOT2 (102100297): mitochondrial Rho GTPase 2 [K07871; EC 3.6.5.-]
RAB5A (102107036): ras-related protein Rab-5A [K07887]
RAB5B (102100332): ras-related protein Rab-5B [K07888]
RAB5C (102100820): ras-related protein Rab-5C [K07889]
RAB7A (102111705): ras-related protein Rab-7a [K07897; EC 3.6.5.2]
RAB7B (102104479): ras-related protein Rab-7b isoform X1 [K07898]
HIF1A (102099564): hypoxia-inducible factor 1-alpha [K08268]
BECN1 (102104305): beclin-1 [K08334]
GABARAPL2 (102107990): gamma-aminobutyric acid receptor-associated protein-like 2 [K08341]
GABARAP (102114461): gamma-aminobutyric acid receptor-associated protein [K08341]
GABARAPL1 (102114705): gamma-aminobutyric acid receptor-associated protein-like 1 [K08341]
UBB (102106187): polyubiquitin-B isoform X1 [K08770]
UBC (102106241): polyubiquitin-C [K08770]
EIF2AK3 (102102922): eukaryotic translation initiation factor 2-alpha kinase 3 [K08860; EC 2.7.11.1]
TFE3 (102102349): transcription factor E3 [K09105]
FOXO3 (102100166): forkhead box protein O3 [K09408]
MITF (102111876): microphthalmia-associated transcription factor [K09455]
FKBP8 (102106265): peptidyl-prolyl cis-trans isomerase FKBP8 [K09574; EC 5.2.1.8]
106628109: peptidyl-prolyl cis-trans isomerase FKBP8-like [K09574; EC 5.2.1.8]
MAP1LC3A (102100510): microtubule-associated proteins 1A/1B light chain 3A [K10435]
MAP1LC3C (102109519): microtubule-associated proteins 1A/1B light chain 3C [K10435]
MAP1LC3B (102114441): microtubule-associated proteins 1A/1B light chain 3B [K10435]
HUWE1 (102110173): E3 ubiquitin-protein ligase HUWE1 [K10592; EC 2.3.2.26]
AMFR (102101410): E3 ubiquitin-protein ligase AMFR [K10636; EC 2.3.2.36]
MARCHF5 (102108137): E3 ubiquitin-protein ligase MARCH5 [K10660; EC 2.3.2.27]
102101255: mitochondrial import receptor subunit TOM40 homolog [K11518]
TOMM40L (102104243): mitochondrial import receptor subunit TOM40B [K11518]
USP8 (102106677): ubiquitin carboxyl-terminal hydrolase 8 isoform X1 [K11839; EC 3.4.19.12]
USP30 (102104284): ubiquitin carboxyl-terminal hydrolase 30 [K11851; EC 3.4.19.12]
ARIH1 (102108806): E3 ubiquitin-protein ligase ARIH1 isoform X2 [K11968; EC 2.3.2.31]
NLRX1 (102113704): NLR family member X1 [K12653]
VCP (102106572): transitional endoplasmic reticulum ATPase isoform X1 [K13525]
LOC148183426 (148183426): transitional endoplasmic reticulum ATPase [K13525]
SQSTM1 (102110080): sequestosome-1 isoform X1 [K14381]
102100165: BCL2\/adenovirus E1B 19 kDa protein-interacting protein 3-like [K15464]
BNIP3 (102114562): BCL2/adenovirus E1B 19 kDa protein-interacting protein 3 [K15464]
BNIP3L (102107510): BCL2/adenovirus E1B 19 kDa protein-interacting protein 3-like [K15465]
BCL2L13 (102107260): Bcl-2-like protein 13 [K15485]
TFEB (102107737): transcription factor EB [K15590]
PGAM5 (102113930): serine\/threonine-protein phosphatase PGAM5, mitochondrial isoform X1 [K15637; EC 3.1.3.16]
MUL1 (102103444): mitochondrial ubiquitin ligase activator of NFKB 1 [K15688; EC 2.3.2.27]
102108088: mitochondrial ubiquitin ligase activator of nfkb 1-A-like isoform X2 [K15688; EC 2.3.2.27]
OPA1 (102100616): dynamin-like 120 kDa protein, mitochondrial isoform X1 [K17079; EC 3.6.5.5]
PHB2 (102109900): prohibitin-2 [K17081]
E2F1 (102114020): transcription factor E2F1 [K17454]
TOMM70 (102101402): mitochondrial import receptor subunit TOM70 [K17768]
TOMM20 (102113853): mitochondrial import receptor subunit TOM20 homolog [K17770]
TOMM7 (102110950): mitochondrial import receptor subunit TOM7 homolog [K17771]
MTX2 (102107941): metaxin-2 [K17776]
MTX1 (102111604): metaxin-1 [K17776]
MTX3 (102113518): metaxin-3 isoform X2 [K17776]
ATG9B (102101055): autophagy-related protein 9B [K17907]
ATG9A (102103232): autophagy-related protein 9A isoform X1 [K17907]
AMBRA1 (102099944): activating molecule in BECN1-regulated autophagy protein 1 [K17985]
FUNDC1 (102104525): FUN14 domain-containing protein 1 [K17986]
NBR1 (102105885): next to BRCA1 gene 1 protein isoform X1 [K17987]
OPTN (102100366): optineurin [K19946]
RABGEF1 (102102826): rab5 GDP\/GTP exchange factor isoform X6 [K20131]
TBC1D15 (102103783): TBC1 domain family member 15 [K20168]
MON1A (102099812): vacuolar fusion protein MON1 homolog A [K20195]
MON1B (102103647): vacuolar fusion protein MON1 homolog B [K20195]
USP15 (102109821): ubiquitin carboxyl-terminal hydrolase 15 isoform X1 [K21343; EC 3.4.19.12]
TAX1BP1 (102102181): tax1-binding protein 1 isoform X1 [K21347]
MFN1 (102114490): mitofusin-1 [K21356; EC 3.6.5.-]
ULK1 (102112005): serine/threonine-protein kinase ULK1 isoform X1 [K21357; EC 2.7.11.1]
CITED2 (102100283): Cbp/p300-interacting transactivator 2 [K21361]
CCZ1 (102112806): vacuolar fusion protein CCZ1 homolog [K27045]
